Organism: Spirodela polyrhiza
Source: MapMan bin assignment (PLAZA 5.0)

Genes assigned to this bin (8):
Spipo1G0070100, Spipo25G0002300, Spipo2G0090900, Spipo3G0051300, Spipo5G0038600, Spipo5G0070700, Spipo8G0069400, Spipo9G0024500

MapMan bin: Solute transport > channels > calcium-permeable channel (OSCA)
Identifier: 24.3.7
Parent bin: Solute transport > channels
